5-phospho-alpha-D-ribose 1-diphosphate biosynthesis in Cyanoderma ruficeps

Class: Metabolic intermediate biosynthesis. Proteins placed by automatic annotation (unreviewed entries).

Sub-pathway: 5-phospho-alpha-D-ribose 1-diphosphate from D-ribose 5-phosphate (route I)
Step 1 of 1: ribose-phosphate diphosphokinase (EC 2.7.6.1). Genes: ENSCRFG00000007436.1 (A0A8C3QQD8)
  D-ribose 5-phosphate + ATP = 5-phospho-alpha-D-ribose 1-diphosphate + AMP + H(+) [RHEA:15609]

Not placed at a step:
Other members. Genes: ENSCRFG00000002668.1 (A0A8C3P370)
